Organism: Trabulsiella guamensis ATCC 49490. Proteins placed by automatic annotation (unreviewed entries).

Sub-pathway: dUMP from dCTP (dUTP route)
Step 1 of 2: dCTP deaminase (EC 3.5.4.13). Genes: dcd (GTGU_04498, A0A084ZLT2)
  dCTP + H2O + H(+) = dUTP + NH4(+) [RHEA:22680]
Step 2 of 2: dUTP diphosphatase (EC 3.6.1.23). Genes: dut (GTGU_03935, A0A084ZQS5)
  dUTP + H2O = dUMP + diphosphate + H(+) [RHEA:10248]

Pathway: dUMP biosynthesis (pyrimidine metabolism) in Trabulsiella guamensis ATCC 49490.
